# Valine, leucine and isoleucine biosynthesis - Corynebacterium epidermidicanis
KEGG pathway cei00290
Organism: Corynebacterium epidermidicanis (Prokaryotes > Bacteria > Actinomycetota > Corynebacterium)
Genes are placed on KEGG's reference pathway by orthology. The organism may not use every step.
Class: Metabolism > Amino acid metabolism

Valine/isoleucine biosynthesis, pyruvate => valine / 2-oxobutanoate => isoleucine (module M00019, complete in this genome):
(1) Pyruvate => (S)-2-Acetolactate. (S)-2-Acetolactate + CO2 <=> 2 Pyruvate (R00226, EC 2.2.1.6). Catalysed by acetolactate synthase I/II/III large subunit: ilvB (CEPID_05410); acetolactate synthase I/III small subunit: ilvH (CEPID_05415).
(2) (S)-2-Acetolactate <=> 3-Hydroxy-3-methyl-2-oxobutanoic acid (R05071, EC 1.1.1.86). Catalysed by ketol-acid reductoisomerase: ilvC (CEPID_05420).
(3) 3-Hydroxy-3-methyl-2-oxobutanoic acid <=> (R)-2,3-Dihydroxy-3-methylbutanoate. (R)-2,3-Dihydroxy-3-methylbutanoate + NADP+ <=> 3-Hydroxy-3-methyl-2-oxobutanoic acid + NADPH + H+ (R04440, EC 1.1.1.86). Catalysed by ketol-acid reductoisomerase: ilvC.
- Alternative to steps 2-3: (S)-2-Acetolactate => (R)-2,3-Dihydroxy-3-methylbutanoate. (R)-2,3-Dihydroxy-3-methylbutanoate + NADP+ <=> (S)-2-Acetolactate + NADPH + H+ (R04439, EC 1.1.1.86). Catalysed by ketol-acid reductoisomerase: ilvC.
(4) (R)-2,3-Dihydroxy-3-methylbutanoate => 3-Methyl-2-oxobutanoic acid. (R)-2,3-Dihydroxy-3-methylbutanoate <=> 3-Methyl-2-oxobutanoic acid + H2O (R04441, EC 4.2.1.9). Catalysed by dihydroxy-acid dehydratase: ilvD1 (CEPID_05400).
(5) 3-Methyl-2-oxobutanoic acid => L-Valine. L-Valine + 2-Oxoglutarate <=> 3-Methyl-2-oxobutanoic acid + L-Glutamate (R01214, EC 2.6.1.42). Catalysed by branched-chain amino acid aminotransferase: ilvE (CEPID_08545).
(6) New starting compound: 2-Oxobutanoate => (S)-2-Aceto-2-hydroxybutanoate. Pyruvate + 2-Oxobutanoate <=> (S)-2-Aceto-2-hydroxybutanoate + CO2 (R08648, EC 2.2.1.6). Catalysed by acetolactate synthase I/II/III large subunit: ilvB; acetolactate synthase I/III small subunit: ilvH.
(7) (S)-2-Aceto-2-hydroxybutanoate <=> (R)-3-Hydroxy-3-methyl-2-oxopentanoate (R05069, EC 1.1.1.86). Catalysed by ketol-acid reductoisomerase: ilvC.
(8) (R)-3-Hydroxy-3-methyl-2-oxopentanoate <=> (R)-2,3-Dihydroxy-3-methylpentanoate. (R)-2,3-Dihydroxy-3-methylpentanoate + NADP+ <=> (R)-3-Hydroxy-3-methyl-2-oxopentanoate + NADPH + H+ (R05068, EC 1.1.1.86). Catalysed by ketol-acid reductoisomerase: ilvC.
(9) (R)-2,3-Dihydroxy-3-methylpentanoate => (S)-3-Methyl-2-oxopentanoic acid. (R)-2,3-Dihydroxy-3-methylpentanoate <=> (S)-3-Methyl-2-oxopentanoic acid + H2O (R05070, EC 4.2.1.9). Catalysed by dihydroxy-acid dehydratase: ilvD1.
(10) (S)-3-Methyl-2-oxopentanoic acid => L-Isoleucine. L-Isoleucine + 2-Oxoglutarate <=> (S)-3-Methyl-2-oxopentanoic acid + L-Glutamate (R02199, EC 2.6.1.42). Catalysed by branched-chain amino acid aminotransferase: ilvE.

Leucine biosynthesis, 2-oxoisovalerate => 2-oxoisocaproate (module M00432, complete in this genome):
(1) 3-Methyl-2-oxobutanoic acid + Acetyl-CoA => alpha-Isopropylmalate. alpha-Isopropylmalate + CoA <=> Acetyl-CoA + 3-Methyl-2-oxobutanoic acid + H2O (R01213, EC 2.3.3.13). Catalysed by 2-isopropylmalate synthase: leuA (CEPID_01240).
(2) alpha-Isopropylmalate <=> (2R,3S)-3-Isopropylmalate. alpha-Isopropylmalate <=> 2-Isopropylmaleate + H2O (R03968, EC 4.2.1.33). Catalysed by 3-isopropylmalate/(R)-2-methylmalate dehydratase large subunit: leuC (CEPID_05545); 3-isopropylmalate/(R)-2-methylmalate dehydratase small subunit: leuD (CEPID_05550). Then: (2R,3S)-3-Isopropylmalate <=> 2-Isopropylmaleate + H2O (R04001, EC 4.2.1.33). Catalysed by 3-isopropylmalate/(R)-2-methylmalate dehydratase large subunit: leuC; 3-isopropylmalate/(R)-2-methylmalate dehydratase small subunit: leuD.
(3) (2R,3S)-3-Isopropylmalate => 4-Methyl-2-oxopentanoate. (2R,3S)-3-Isopropylmalate + NAD+ <=> (2S)-2-Isopropyl-3-oxosuccinate + NADH + H+ (R04426, EC 1.1.1.85). Catalysed by 3-isopropylmalate dehydrogenase: leuB (CEPID_05445). Then: 4-Methyl-2-oxopentanoate + CO2 <=> (2S)-2-Isopropyl-3-oxosuccinate (R01652). Non-enzymatic.

Isoleucine biosynthesis, pyruvate => 2-oxobutanoate (module M00535, partly present):
(1) Pyruvate => (R)-2-Methylmalate. Reaction R07399. No gene is listed for this step.
(2) (R)-2-Methylmalate => 2-Methylmaleate. (R)-2-Methylmalate <=> 2-Methylmaleate + H2O (R03896, EC 4.2.1.35). Catalysed by 3-isopropylmalate/(R)-2-methylmalate dehydratase large subunit: leuC; 3-isopropylmalate/(R)-2-methylmalate dehydratase small subunit: leuD.
(3) 2-Methylmaleate => D-erythro-3-Methylmalate. 2-Methylmaleate + H2O <=> D-erythro-3-Methylmalate (R03898, EC 4.2.1.35). Catalysed by 3-isopropylmalate/(R)-2-methylmalate dehydratase large subunit: leuC; 3-isopropylmalate/(R)-2-methylmalate dehydratase small subunit: leuD.
(4) D-erythro-3-Methylmalate => 2-Oxobutanoate. 2-Oxobutanoate + CO2 + NADH + H+ <=> D-erythro-3-Methylmalate + NAD+ (R00994, EC 1.1.1.85). Catalysed by 3-isopropylmalate dehydrogenase: leuB.

Further reactions:
- L-Threonine => 2-Oxobutanoate. L-Threonine <=> 2-Oxobutanoate + Ammonia (R00996, EC 4.3.1.19). Catalysed by threonine dehydratase: ilvA (CEPID_08230).
- 3-Methyl-2-oxobutanoic acid <=> L-Valine. L-Valine + Pyruvate <=> 3-Methyl-2-oxobutanoic acid + L-Alanine (R01215, EC 2.6.1.66). Catalysed by alanine-synthesizing transaminase: aspC (CEPID_11370).
- L-Leucine <=> 4-Methyl-2-oxopentanoate. L-Leucine + 2-Oxoglutarate <=> 4-Methyl-2-oxopentanoate + L-Glutamate (R01090, EC 2.6.1.42). Catalysed by branched-chain amino acid aminotransferase: ilvE.

Compounds on the reference map, across all species:
Pyruvate; Acetyl-CoA; 2-Oxobutanoate; L-Leucine; 3-Methyl-2-oxobutanoic acid; L-Valine; L-Threonine; 4-Methyl-2-oxopentanoate; L-Isoleucine; (S)-3-Methyl-2-oxopentanoic acid; 2-Methylmaleate; alpha-Isopropylmalate; (R)-2-Methylmalate; 2-Isopropylmaleate; 3-Hydroxy-3-methyl-2-oxobutanoic acid; (2S)-2-Isopropyl-3-oxosuccinate; (R)-2,3-Dihydroxy-3-methylbutanoate; (2R,3S)-3-Isopropylmalate; (S)-2-Aceto-2-hydroxybutanoate; (R)-2,3-Dihydroxy-3-methylpentanoate; (S)-2-Acetolactate; D-erythro-3-Methylmalate; (R)-3-Hydroxy-3-methyl-2-oxopentanoate

Modules complete in this genome:
- Valine/isoleucine biosynthesis, pyruvate => valine / 2-oxobutanoate => isoleucine (M00019)
- Isoleucine biosynthesis, threonine => 2-oxobutanoate => isoleucine (M00570)
- Leucine biosynthesis, 2-oxoisovalerate => 2-oxoisocaproate (M00432)

Related pathways:
- Glycine, serine and threonine metabolism; Valine, leucine and isoleucine degradation; Pyruvate metabolism
